One subsystem of Gemmobacter-aquarius (paromita98/RECONSTRUCTION-OF-GENOME-SCALE-METABOLIC-MODEL), a genome-scale metabolic model of Paragemmobacter aquarius: 7 reactions and 5 genes.

- O2 + Catechol => H+ + 2-Hydroxymuconic semialdehyde in the cytosol. Catechol:oxygen 2,3-oxidoreductase(decyclizing) (EC 1.13.11.2), no gene assigned. KEGG R00816; MetaNetX MNXR96456.
- H2O + NAD + 2-Hydroxymuconic semialdehyde <=> 2 H+ + NADH + 2-Hydroxymuconate in the cytosol. 2-Hydroxymuconate semialdehyde:NAD+ 6-oxidoreductase (EC 1.2.1.85), encoded by NZ_CP028918_1_1433937_1432510 or NZ_CP028918_1_2453757_2452324 or NZ_CP028918_1_498125_499561 or NZ_CP028918_1_542245_540866 or NZ_CP028918_1_722600_724018. MetaNetX MNXR100669.
- O2 + 3-Methylcatechol => H+ + 2-Hydroxy-6-oxo-hept-2,4-dienoate in the cytosol. 3-Methylcatechol:oxygen 2,3-oxidoreductase(decyclizing) (EC 1.13.11.2), no gene assigned. MetaNetX MNXR116787.
- O2 + 4-Methylcatechol => H+ + 2-Hydroxy-5-methyl-cis,cis-muconic semialdehyde in the cytosol. 4-Methylcatechol:oxygen 2,3-oxidoreductase(decyclizing) (EC 1.13.11.2), no gene assigned. KEGG R05295; MetaNetX MNXR95032.
- O2 + 3-Vinylcatechol => H+ + 2-Hydroxy-6-oxoocta-2,4,7-trienoate in the cytosol. rxn03704 (EC 1.13.11.2), no gene assigned. KEGG R05404; MetaNetX MNXR109552.
- O2 + 4-Chlorocatechol => H+ + 5-Chloro-2-hydroxymuconic semialdehyde in the cytosol. rxn03706 (EC 1.13.11.2), no gene assigned. KEGG R05406; MetaNetX MNXR109554.
- H2O + O2 + 3-Sulfocatechol => 2 H+ + Sulfite + 2-Hydroxymuconate in the cytosol. 2,3-dihydroxybenzenesulfonate 2,3-dioxygenase (EC 1.13.11.2), no gene assigned. MetaNetX MNXR111380.

Subsystem: catechol degradation to 2-hydroxypentadienoate II